Vitamin B6 metabolism - Algibacter luteus
KEGG pathway alut00750
Organism: Algibacter luteus (Prokaryotes > Bacteria > Bacteroidota > Algibacter)
Derived from the reference map by orthology, which does not show that the pathway is active here.
Only part of this genome's gene assignments is listed here.
Class: Metabolism > Metabolism of cofactors and vitamins

## Reactions
2-Oxo-3-hydroxy-4-phosphobutanoate <=> O-Phospho-4-hydroxy-L-threonine. O-Phospho-4-hydroxy-L-threonine + 2-Oxoglutarate <=> 2-Oxo-3-hydroxy-4-phosphobutanoate + L-Glutamate (R05085, EC 2.6.1.52). Catalysed by phosphoserine aminotransferase: serC (O5O44_06970).
3-Amino-2-oxopropyl phosphate => Pyridoxine phosphate. 3-Amino-2-oxopropyl phosphate + 1-Deoxy-D-xylulose 5-phosphate <=> Pyridoxine phosphate + Orthophosphate + 2 H2O (R05838, EC 2.6.99.2). Catalysed by pyridoxine 5-phosphate synthase: O5O44_16135.
Pyridoxine phosphate => Pyridoxal phosphate. Pyridoxine phosphate + Oxygen <=> Hydrogen peroxide + Pyridoxal phosphate (R00278, EC 1.4.3.5). Catalysed by pyridoxamine 5'-phosphate oxidase: pdxH (O5O44_08905).
O-Phospho-4-hydroxy-L-threonine => 4-Hydroxy-L-threonine. O-Phospho-4-hydroxy-L-threonine + H2O <=> 4-Hydroxy-L-threonine + Orthophosphate (R05086, EC 4.2.3.1). Catalysed by threonine synthase: thrC (O5O44_09130).
Pyridoxine <=> Pyridoxal. Pyridoxine + Oxygen <=> Pyridoxal + Hydrogen peroxide (R01711, EC 1.4.3.5). Catalysed by pyridoxamine 5'-phosphate oxidase: pdxH.
Pyridoxamine phosphate => Pyridoxal phosphate. Pyridoxamine phosphate + H2O + Oxygen <=> Pyridoxal phosphate + Ammonia + Hydrogen peroxide (R00277, EC 1.4.3.5). Catalysed by pyridoxamine 5'-phosphate oxidase: pdxH.
Pyridoxamine <=> Pyridoxal. Pyridoxamine + H2O + Oxygen <=> Pyridoxal + Ammonia + Hydrogen peroxide (R01710, EC 1.4.3.5). Catalysed by pyridoxamine 5'-phosphate oxidase: pdxH.
